Ergothioneine biosynthesis in Amycolatopsis camponoti

Class: Amino-acid biosynthesis. Proteins placed by automatic annotation (unreviewed entries).

Member: glutamate--cysteine ligase (EC 6.3.2.2). Genes: egtA (AA23TX_10054, A0A6I8M5L3)
  L-cysteine + L-glutamate + ATP = gamma-L-glutamyl-L-cysteine + ADP + phosphate + H(+) [RHEA:13285]
Member: L-histidine N(alpha)-methyltransferase (EC 2.1.1.44). Genes: egtD (AA23TX_10057, A0A6I8MB52)
  L-histidine + 3 S-adenosyl-L-methionine = hercynine + 3 S-adenosyl-L-homocysteine + 3 H(+) [RHEA:38471]
Member: gamma-glutamyl hercynylcysteine S-oxide synthase (EC 1.14.99.50). Genes: egtB (AA23TX_10055, A0A6I8M8R9)
  gamma-L-glutamyl-L-cysteine + hercynine + O2 = gamma-L-glutamyl-hercynylcysteine S-oxide + H2O [RHEA:42672]
Member: gamma-glutamyl hercynylcysteine S-oxide hydrolase (EC 3.5.1.118). Genes: egtC (AA23TX_10056, A0A6I8M419)
  gamma-L-glutamyl-hercynylcysteine S-oxide + H2O = S-(hercyn-2-yl)-L-cysteine S-oxide + L-glutamate [RHEA:42684]
